# FAM201A
Organism: Homo sapiens
Evidence: text mining, prediction, high-throughput screens or automatic expansion of pathway diagrams; not curated as such by hand
Identifier: Q5SY85
Protein name: Protein FAM201A

Text-mined or predicted regulation:
1. Transcription factors without a cited paper, each regulates transcription of FAM201A: CTCF [ENCODE-proximal, PAZAR, DoRothEA confidence D]; EGR1, GATA3, STAT1, TFAP2C [PAZAR, DoRothEA confidence D]